A KEGG organism pathway
Organism: Solanum tuberosum (potato) (Eukaryotes > Plants > Eudicots > Nightshade family)
Derived from the reference map by orthology, which does not show that the pathway is active here.

## Reaction sequence 1
(1) Pectin => Pectate. Pectin + n H2O <=> n Methanol + Pectate (R02362, EC 3.1.1.11). Catalysed by pectinesterase: 102583978, 102604662, 102598330, 102597806, 102587467, 102605006, 102586456, 102586789, 102591941, 102594536, 102594858, BPE1 (102585483), 102598671, 102586602, 102586939, 102598909, 102599557, 102590854, 102592413, 102588169, 102594758, PEST2 (102577480), 102603846, 102604086, 102591905, 102578401, 102600515, PME1 (102577669), 102598327, 102592077, 102591741, 102596439, 102582069, 102593166, 102584513, 102586493, 102586825, 107058412, 107060911, 107057672, 107057781, 107061018, 102600068, 102584217, 102590504, 102587167, 102599982.
(2) Pectate => Digalacturonate. Pectate + H2O <=> Digalacturonate + Pectate (R02360, EC 3.2.1.15). Catalysed by polygalacturonase: 102598444, 102582315, 102585640, 102585301, 102591025, 102598783, 102582654, 102596904, 102597224, 102582988, 102591686, 102592358, 102601831, 102604993, 102602941, 102584834, 102590850, 102581953, 102588588, 102578858, 102587534.
(3) Digalacturonate => D-Galacturonate. Digalacturonate + H2O <=> 2 D-Galacturonate (R07413, EC 3.2.1.67). Catalysed by galacturan 1,4-alpha-galacturonidase: 102588500, 102600709, 107063102, 107060882, 107063101, 107057734, 102592711, 102603501, 107059088, 107059089, 102588756.

## Reaction sequence 2
(1) myo-Inositol => D-Glucuronate. myo-Inositol + Oxygen <=> D-Glucuronate + H2O (R01184, EC 1.13.99.1). Catalysed by inositol oxygenase: 102581516, 102581550, 102582224, 102590109.
(2) D-Glucuronate <=> D-Glucuronate 1-phosphate. ATP + D-Glucuronate <=> ADP + D-Glucuronate 1-phosphate (R01476, EC 2.7.1.43). Catalysed by glucuronokinase: 102583118.
(3) D-Glucuronate 1-phosphate <=> UDP-glucuronate. UTP + D-Glucuronate 1-phosphate <=> Diphosphate + UDP-glucuronate (R01381, EC 2.7.7.64). Catalysed by UDP-sugar pyrophosphorylase: 102596087.

## Further reactions
UDP-glucose <=> UDP-glucuronate. UDP-glucose + H2O + 2 NAD+ <=> UDP-glucuronate + 2 NADH + 2 H+ (R00286, EC 1.1.1.22). Catalysed by UDPglucose 6-dehydrogenase: 102604264, 102598804, 102579334, 102590919.
D-Glucuronate <=> L-Gulonate. L-Gulonate + NADP+ <=> D-Glucuronate + NADPH + H+ (R01481, EC 1.1.1.2). Catalysed by alcohol dehydrogenase (NADP+): 102593301, 102593628, 102593411.
Xylitol <=> D-Xylulose. Xylitol + NAD+ <=> D-Xylulose + NADH + H+ (R01896, EC 1.1.1.14). Catalysed by L-iditol 2-dehydrogenase: 102595131, 102602218.
D-Xylulose <=> D-Xylulose 5-phosphate. ATP + D-Xylulose <=> ADP + D-Xylulose 5-phosphate (R01639, EC 2.7.1.17). Catalysed by xylulokinase: 102597340, 102596800.
D-Glucose 1-phosphate => UDP-glucose. UTP + D-Glucose 1-phosphate <=> Diphosphate + UDP-glucose (R00289, EC 2.7.7.64, 2.7.7.9). Catalysed by UTP--glucose-1-phosphate uridylyltransferase: 102586654, 102594654, UDPGP (102577726); UDP-sugar pyrophosphorylase: 102596087.
D-Xylose <=> D-Xylulose (R01432, EC 5.3.1.5). Catalysed by xylose isomerase: 102582159.
Pectate => D-Galacturonate. Pectate + H2O <=> D-Galacturonate + Pectate (R01982, EC 3.2.1.15, 3.2.1.67). Catalysed by polygalacturonase: 102598444, 102582315, 102585640, 102585301, 102591025, 102598783, 102582654, 102596904, 102597224, 102582988, 102591686, 102592358, 102601831, 102604993, 102602941, 102584834, 102590850, 102581953, 102588588, 102578858, 102587534; galacturan 1,4-alpha-galacturonidase: 102588500, 102600709, 107063102, 107060882, 107063101, 107057734, 102592711, 102603501, 107059088, 107059089, 102588756.
Pectate => 4-(4-Deoxy-alpha-D-gluc-4-enuronosyl)-D-galacturonate. Pectate <=> 4-(4-Deoxy-alpha-D-gluc-4-enuronosyl)-D-galacturonate + Pectate (R02361, EC 4.2.2.2). Catalysed by pectate lyase: 102592779, 102595189, 102593229, 102590902, 102600354, 102579376, 102605687, 102598232, 102587929, 102602394, 102587591, 102578838, 102602669, 102590126, 102579461, 102603970, 102579138, 102603003, 102579462, 102602135, 102579934, 102582513, 102600031, 102593528, 102586644, 102594149.
D-Ribulose 5-phosphate <=> D-Xylulose 5-phosphate (R01529, EC 5.1.3.1). Catalysed by ribulose-phosphate 3-epimerase: PPE (102594969), 102589630.
D-Ribulose <=> D-Ribulose 5-phosphate. ATP + D-Ribulose <=> ADP + D-Ribulose 5-phosphate (R01526, EC 2.7.1.47). Catalysed by D-ribulokinase: 102578760; D-ribulokinase: 102595504.

The pathway described above: Pentose and glucuronate interconversions - Solanum tuberosum (potato)
KEGG pathway sot00040
Class: Metabolism > Carbohydrate metabolism

## Modules complete in this genome
Pectin degradation (M00081)
UDP-GlcA biosynthesis, myo-inositol => GlcA => UDP-GlcA (M00994)
